Organism: Mycobacterium pseudokansasii. Proteins placed by automatic annotation (unreviewed entries).

Member: apolipoprotein N-acyltransferase (EC 2.3.1.269). Genes: lnt_2 (LAUMK142_03187, A0A498QSQ9), lnt_3 (LAUMK142_03503, A0A498QYY7)
  N-terminal S-1,2-diacyl-sn-glyceryl-L-cysteinyl-[lipoprotein] + a glycerophospholipid = N-acyl-S-1,2-diacyl-sn-glyceryl-L-cysteinyl-[lipoprotein] + a 2-acyl-sn-glycero-3-phospholipid + H(+) [RHEA:48228]

Pathway: lipoprotein biosynthesis (N-acyl transfer) (protein modification) in Mycobacterium pseudokansasii.
